One subsystem of Path2Models BMID000000142733, a genome-scale metabolic model of Thielavia heterothallica (strain ATCC 42464 / BCRC 31852 / DSM 1799): 11 reactions and 8 genes.
The model assigns no subsystems; reactions are grouped by the KEGG pathway of their KEGG reaction, so a group may be only a fragment of its pathway. Arrows are two-way because the pipeline did not curate directions.

1. 1-(5-phospho-D-ribosyl)-ATP:diphosphate phospho-alpha-D-ribosyl-transferase, EC 2.4.2.17
   ATP + 5-phosphoribosyl diphosphate ⇌ diphosphate(3-) + 1-(5-phospho-D-ribosyl)-ATP  (intracellular)
   Genes: MYCTH_2296399

2. Phosphoribosyl-ATP pyrophosphohydrolase, EC 3.6.1.31
   H(+) + diphosphate(3-) + 1-(5-phosphoribosyl)-5'-AMP ⇌ 1-(5-phospho-D-ribosyl)-ATP + H2O  (intracellular)
   Genes: MYCTH_2296153

3. 5-Amino-2-oxopentanoate:2-oxoglutarate aminotransferase, EC 2.6.1.9
   3-(imidazol-4-yl)-2-oxopropyl phosphate(2-) + L-glutamate ⇌ L-histidinol phosphate(1-) + 2-oxoglutarate  (intracellular)
   Genes: MYCTH_2310121

4. L-Histidinol-phosphate phosphohydrolase, EC 3.1.3.15
   L-histidinol(1+) + phosphate ⇌ L-histidinol phosphate(1-) + H2O  (intracellular)
   Genes: MYCTH_2069574

5. D-erythro-1-(Imidazol-4-yl)glycerol 3-phosphate hydro-lyase, EC 4.2.1.19
   3-(imidazol-4-yl)-2-oxopropyl phosphate(2-) + H2O ⇌ D-erythro-1-(imidazol-4-yl)glycerol 3-phosphate(2-)  (intracellular)
   Genes: MYCTH_2300697

6. R04558, EC 2.4.2.-, 4.1.3.-
   H(+) + D-erythro-1-(imidazol-4-yl)glycerol 3-phosphate(2-) + 5-amino-1-(5-phospho-D-ribosyl)imidazole-4-carboxamide(2-) + L-glutamate ⇌ 5-[(5-phospho-1-deoxy-D-ribulos-1-ylimino)methylamino]-1-(5-phospho-D-ribosyl)imidazole-4-carboxamide + L-glutamine zwitterion  (intracellular)
   Genes: MYCTH_2303002

7. N-(5'-Phospho-D-ribosylformimino)-5-amino-1- (5''-phospho-D-ribosyl)-4-imidazolecarboxamide ketol-isomerase, EC 5.3.1.16
   1-(5-phospho-D-ribosyl)-5-[(5-phospho-D-ribosylamino)methylideneamino]imidazole-4-carboxamide(4-) ⇌ 5-[(5-phospho-1-deoxy-D-ribulos-1-ylimino)methylamino]-1-(5-phospho-D-ribosyl)imidazole-4-carboxamide  (intracellular)
   Genes: MYCTH_2304273

8. 1-(5-phospho-D-ribosyl)-AMP 1,6-hydrolase, EC 3.5.4.19
   1-(5-phospho-D-ribosyl)-5-[(5-phospho-D-ribosylamino)methylideneamino]imidazole-4-carboxamide(4-) ⇌ 1-(5-phosphoribosyl)-5'-AMP + H2O  (intracellular)
   Genes: MYCTH_2296153

9. Imidazole acetaldehyde:NAD+ oxidoreductase, EC 1.2.1.3
   2 H(+) + NADH(2-) + imidazole-4-acetate ⇌ imidazole-4-acetaldehyde + H2O + NAD(+)  (intracellular)
   Genes: MYCTH_2140820

10. L-histidinal:NAD+ oxidoreductase, EC 1.1.1.23
   H2O + L-histidinal + NAD(+) ⇌ 2 H(+) + NADH(2-) + L-histidine zwitterion  (intracellular)
   Genes: MYCTH_2296153

11. L-Histidinol:NAD+ oxidoreductase, EC 1.1.1.23
   H(+) + NADH(2-) + L-histidinal ⇌ L-histidinol(1+) + NAD(+)  (intracellular)
   Genes: MYCTH_2296153

Genes: MYCTH_2140820, MYCTH_2296399, MYCTH_2296153, MYCTH_2069574, MYCTH_2310121, MYCTH_2300697, MYCTH_2304273, MYCTH_2303002

Subsystem: Histidine metabolism